Target: Tas2r140
Organism: Mus musculus (translated from human by orthology)
Evidence: text mining, prediction, high-throughput screens or automatic expansion of pathway diagrams; not curated as such by hand
Identifier: Q7TQA4
Protein name: Taste receptor type 2 member 140

Text-mined or predicted regulation:
Transcription factors without a cited paper, each regulates transcription of Tas2r140: Cebpa, Ctcf, E2f4, Ets1, Foxa1, Gata2, Hnf4a, Runx1, Stat1, Tal1, Tfap2c, Znf263 [PAZAR, DoRothEA confidence D]